EMBL GEMs Crinalium epipsammum PCC 9333: Murein Recycling
Organism: Crinalium epipsammum PCC 9333
29 reactions and 20 genes.
The model file names no subsystems; reactions are grouped by the subsystem or pathway that their identifiers have in BiGG, VMH, KEGG or MetaCyc, so a group may be only a fragment of its pathway.

reaction | equation | compartment | EC | gene rule | PMID
ALAALAD: D-alanine-D-alanine dipeptidase | D-Alanyl-D-alanine + H2O => 2 D-Alanine | cytosol | 3.4.13.22 | WP_015203518.1 or WP_083890050.1 | -
ALAALAD_1: D alanine D alanine dipeptidase | D-Alanyl-D-alanine + H2O => 2 D-Alanine | periplasm | 3.4.13.22 | - | -
MDDEP3pp: Murein D,D-endopeptidase (murein5px4p) (periplasm) | H2O + Two disacharide linked murein units, pentapeptide crosslinked tetrapeptide (A2pm->D-ala) (middle of chain) => Two linked disacharide pentapeptide and tetrapeptide murein units (uncrosslinked, middle of chain) | periplasm | - | WP_015202996.1 | -
MDDEP4pp: Murein D,D-endopeptidase (murein4px4px4p) (periplasm) | H2O + Three disacharide linked murein units (tetrapeptide crosslinked tetrapeptide (A2pm->D-ala) & tetrapeptide corsslinked tetrapeptide (A2pm->D-ala)) (middle of chain) => Three disacharide linked murein units (tetrapeptide crosslinked tetrapeptide (A2pm->D-ala), one uncrosslinked tetrapaptide) (middle of chain) | periplasm | - | WP_015202996.1 | -
MLTGY4pp: Murein lytic transglycosylase (murein4px4p4p) (periplasm) | Three disacharide linked murein units (tetrapeptide crosslinked tetrapeptide (A2pm->D-ala), one uncrosslinked tetrapaptide) (middle of chain) => N-Acetyl-D-glucosamine(anhydrous)N-Acetylmuramyl-tetrapeptide + Two disacharide linked murein units, tetrapeptide corsslinked tetrapeptide (A2pm->D-ala) (middle of chain) | periplasm | - | WP_015204866.1 or WP_051035413.1 | -
AGM4PApp: N-Acetyl-D-glucosamine(anhydrous)N-Acetylmuramyl-tetrapeptide amidase (periplasm) | N-Acetyl-D-glucosamine(anhydrous)N-Acetylmuramyl-tetrapeptide + H2O => L-alanine-D-glutamate-meso-2,6-diaminoheptanedioate-D-alanine + N-Acetyl-D-glucosamine(anhydrous)N-Acetylmuramic acid | periplasm | - | WP_015203193.1 or WP_015203704.1 | -
4PEPTabcpp: Tetrapeptide (LalaDgluMdapDala) transport via ABC system (periplasm) | ATP [cytosol] + H2O [cytosol] + L-alanine-D-glutamate-meso-2,6-diaminoheptanedioate-D-alanine [periplasm] => L-alanine-D-glutamate-meso-2,6-diaminoheptanedioate-D-alanine [cytosol] + ADP [cytosol] + H+ [cytosol] + Phosphate [cytosol] | several | - | - | -
4PCP: Tetrapeptide L,D-carboxypeptidase | L-alanine-D-glutamate-meso-2,6-diaminoheptanedioate-D-alanine + H2O => L-alanine-D-glutamate-meso-2,6-diaminoheptanedioate + D-Alanine | cytosol | - | WP_015203508.1 or WP_015204434.1 | -
UM3PL: UDP-N-acetylmuramate:L-alanyl-gamma-D-glutamyl-meso-diaminopimelate ligase | L-alanine-D-glutamate-meso-2,6-diaminoheptanedioate + ATP + UDP-N-acetylmuramate => ADP + H+ + Phosphate + UDP-N-acetylmuramoyl-L-alanyl-D-gamma-glutamyl-meso-2,6-diaminopimelate | cytosol | - | - | -
AGMt2pp: GlcNAc-anhMurNAc transport in via proton symport (periplasm) | N-Acetyl-D-glucosamine(anhydrous)N-Acetylmuramic acid [periplasm] + H+ [periplasm] => N-Acetyl-D-glucosamine(anhydrous)N-Acetylmuramic acid [cytosol] + H+ [cytosol] | several | - | WP_015201927.1 | -
AGMH: N-Acetyl-D-glucosamine(anhydrous)N-Acetylmuramyl beta -1,4-N-acetylglucosaminidase | N-Acetyl-D-glucosamine(anhydrous)N-Acetylmuramic acid + H2O => N-Acetyl-D-glucosamine + 1,6-anhydrous-N-Acetylmuramate | cytosol | - | WP_015202031.1 or WP_015203858.1 or WP_041225870.1 | -
ACGAMK: N-acetylglucosamine kinase | N-Acetyl-D-glucosamine + ATP => N-Acetyl-D-glucosamine 6-phosphate + ADP + H+ | cytosol | 2.7.1.59 | - | -
ANHMK: 1,6-anhydrous-N-Acetylmuramate kinase | 1,6-anhydrous-N-Acetylmuramate + ATP + H2O => N-acetylmuramate 6-phosphate + ADP + H+ | cytosol | - | WP_015202857.1 | -
AGM4Pt2pp: GlcNAc-anhMurNAc tetrapeptide transport in via proton symport (periplasm) | N-Acetyl-D-glucosamine(anhydrous)N-Acetylmuramyl-tetrapeptide [periplasm] + H+ [periplasm] => N-Acetyl-D-glucosamine(anhydrous)N-Acetylmuramyl-tetrapeptide [cytosol] + H+ [cytosol] | several | - | WP_015201927.1 | -
AGM4PA: N-Acetyl-D-glucosamine(anhydrous)N-Acetylmuramyl-tetrapeptide amidase | N-Acetyl-D-glucosamine(anhydrous)N-Acetylmuramyl-tetrapeptide + H2O => L-alanine-D-glutamate-meso-2,6-diaminoheptanedioate-D-alanine + N-Acetyl-D-glucosamine(anhydrous)N-Acetylmuramic acid | cytosol | - | WP_015203704.1 | -
AGM4PCP: N-Acetyl-D-glucosamine(anhydrous)N-Acetylmuramyl-tetrapeptide L,D-carboxypeptidase | N-Acetyl-D-glucosamine(anhydrous)N-Acetylmuramyl-tetrapeptide + H2O => D-Alanine + N-Acetyl-D-glucosamine(anhydrous)N-Acetylmuramyl-tripeptide | cytosol | - | WP_015203508.1 or WP_015204434.1 | -
AGM3PA: N-Acetyl-D-glucosamine(anhydrous)N-Acetylmuramyl-tripeptide amidase | N-Acetyl-D-glucosamine(anhydrous)N-Acetylmuramyl-tripeptide + H2O => L-alanine-D-glutamate-meso-2,6-diaminoheptanedioate + N-Acetyl-D-glucosamine(anhydrous)N-Acetylmuramic acid | cytosol | - | WP_015203704.1 | -
AGM3PH: N-Acetyl-D-glucosamine(anhydrous)N-Acetylmuramyl-tripeptide beta -1,4-N-acetylglucosaminidase | N-Acetyl-D-glucosamine(anhydrous)N-Acetylmuramyl-tripeptide + H2O => N-Acetyl-D-glucosamine + 1,6-anhydrous-N-Acetylmuramyl-tripeptide | cytosol | - | WP_015202031.1 or WP_015203858.1 or WP_041225870.1 | -
AM3PA: Anhydrous-N-Acetylmuramyl-tripeptide amidase | 1,6-anhydrous-N-Acetylmuramyl-tripeptide + H2O => L-alanine-D-glutamate-meso-2,6-diaminoheptanedioate + 1,6-anhydrous-N-Acetylmuramate | cytosol | - | WP_015203704.1 | -
AGM4PH: N-Acetyl-D-glucosamine(anhydrous)N-Acetylmuramyl-tetrapeptide beta -1,4-N-acetylglucosaminidase | N-Acetyl-D-glucosamine(anhydrous)N-Acetylmuramyl-tetrapeptide + H2O => N-Acetyl-D-glucosamine + 1,6-anhydrous-N-Acetylmuramyl-tetrapeptide | cytosol | - | WP_015202031.1 or WP_015203858.1 or WP_041225870.1 | -
AM4PA: Anhydrous-N-Acetylmuramyl-tetrapeptide amidase | 1,6-anhydrous-N-Acetylmuramyl-tetrapeptide + H2O => L-alanine-D-glutamate-meso-2,6-diaminoheptanedioate-D-alanine + 1,6-anhydrous-N-Acetylmuramate | cytosol | - | WP_015203704.1 | -
AM4PCP: Anhydrous-N-Acetylmuramyl-tetrapeptide L,D-carboxypeptidase | 1,6-anhydrous-N-Acetylmuramyl-tetrapeptide + H2O => D-Alanine + 1,6-anhydrous-N-Acetylmuramyl-tripeptide | cytosol | - | WP_015203508.1 or WP_015204434.1 | -
MDDEP1pp: Murein D,D-endopeptidase (murein4px4p) (periplasm) | H2O + Two disacharide linked murein units, tetrapeptide corsslinked tetrapeptide (A2pm->D-ala) (middle of chain) => Two linked disacharide tetrapeptide murein units (uncrosslinked, middle of chain) | periplasm | - | WP_015202996.1 | -
MLTGY1pp: Murein lytic transglycosylase (murein4p4p) (periplasm) | Two linked disacharide tetrapeptide murein units (uncrosslinked, middle of chain) => 2 N-Acetyl-D-glucosamine(anhydrous)N-Acetylmuramyl-tetrapeptide | periplasm | - | WP_015204866.1 or WP_051035413.1 | -
MLDEP1pp: Murein L,D-endopeptidase (murein3px3p) (periplasm) | H2O + Two disacharide linked murein units, tripeptide crosslinked tripeptide (A2pm->A2pm) (middle of chain) => Two linked disacharide tripeptide murein units (uncrosslinked, middle of chain) | periplasm | - | WP_015201945.1 or WP_015202373.1 or WP_015203549.1 or WP_015205261.1 or WP_015205432.1 or WP_015205433.1 | -
MLTGY3pp: Murein lytic transglycosylase (murein3p3p) (periplasm) | Two linked disacharide tripeptide murein units (uncrosslinked, middle of chain) => 2 N-Acetyl-D-glucosamine(anhydrous)N-Acetylmuramyl-tripeptide | periplasm | - | WP_015204866.1 or WP_051035413.1 | -
AGM3Pt2pp: GlcNAc-anhMurNAc tripeptide transport in via proton symport (periplasm) | N-Acetyl-D-glucosamine(anhydrous)N-Acetylmuramyl-tripeptide [periplasm] + H+ [periplasm] => N-Acetyl-D-glucosamine(anhydrous)N-Acetylmuramyl-tripeptide [cytosol] + H+ [cytosol] | several | - | WP_015201927.1 | -
MLDEP2pp: Murein L,D-endopeptidase (murein5px3p) (periplasm) | H2O + Two disacharide linked murein units, pentapeptide corsslinked tripeptide (A2pm->A2pm) (middle of chain) => Two linked disacharide pentapeptide and tripeptide murein units (uncrosslinked, middle of chain) | periplasm | - | WP_015201945.1 or WP_015202373.1 or WP_015203549.1 or WP_015205261.1 or WP_015205432.1 or WP_015205433.1 | -
MLTGY2pp: Murein lytic transglycosylase (murein4p3p) (periplasm) | Two linked disacharide tetrapeptide and tripeptide murein units (uncrosslinked, middle of chain) => N-Acetyl-D-glucosamine(anhydrous)N-Acetylmuramyl-tripeptide + N-Acetyl-D-glucosamine(anhydrous)N-Acetylmuramyl-tetrapeptide | periplasm | - | WP_015204866.1 or WP_051035413.1 | -

Genes: WP_015203508.1, WP_015204434.1, WP_015203704.1, WP_015202031.1, WP_015203858.1, WP_041225870.1, WP_015201927.1, WP_015203193.1, WP_015203518.1, WP_083890050.1, WP_015202857.1, WP_015202996.1, WP_015201945.1, WP_015202373.1, WP_015203549.1, WP_015205261.1, WP_015205432.1, WP_015205433.1, WP_015204866.1, WP_051035413.1